Organism: Ananas comosus
Source: MapMan bin assignment (PLAZA 5.0)

Genes assigned to this bin (2):
- Aco012680
- Aco021833

MapMan bin: Cell wall organisation > hemicellulose > xylan > biosynthesis > xylosyltransferase activities > xylan beta-1,2-xylosyltransferase
Identifier: 21.2.2.1.3.4
Parent bin: Cell wall organisation > hemicellulose > xylan > biosynthesis > xylosyltransferase activities
